IMP biosynthesis via de novo pathway in Pseudarthrobacter equi

Class: Purine metabolism. Proteins placed by automatic annotation (unreviewed entries).

Sub-pathway: IMP from 5-formamido-1-(5-phospho-D-ribosyl)imidazole-4-carboxamide
Step 1 of 1: IMP cyclohydrolase (EC 3.5.4.10); phosphoribosylaminoimidazolecarboxamide formyltransferase (EC 2.1.2.3). Genes: purH (SAMN04489743_1481, A0A1H1X0I7)
  IMP + H2O = 5-formamido-1-(5-phospho-D-ribosyl)imidazole-4-carboxamide [RHEA:18445]
  (6R)-10-formyltetrahydrofolate + 5-amino-1-(5-phospho-beta-D-ribosyl)imidazole-4-carboxamide = 5-formamido-1-(5-phospho-D-ribosyl)imidazole-4-carboxamide + (6S)-5,6,7,8-tetrahydrofolate [RHEA:22192]

Sub-pathway: N(1)-(5-phospho-D-ribosyl)glycinamide from 5-phospho-alpha-D-ribose 1-diphosphate
Step 1 of 2: amidophosphoribosyltransferase (EC 2.4.2.14). Genes: purF (SAMN04489743_3916, A0A1H2BSI1)
  5-phospho-beta-D-ribosylamine + L-glutamate + diphosphate = 5-phospho-alpha-D-ribose 1-diphosphate + L-glutamine + H2O [RHEA:14905]
Step 2 of 2: phosphoribosylamine--glycine ligase (EC 6.3.4.13). Genes: purD (SAMN04489743_3626, A0A1H2BE10)
  5-phospho-beta-D-ribosylamine + glycine + ATP = N(1)-(5-phospho-beta-D-ribosyl)glycinamide + ADP + phosphate + H(+) [RHEA:17453]

Sub-pathway: N(2)-formyl-N(1)-(5-phospho-D-ribosyl)glycinamide from N(1)-(5-phospho-D-ribosyl)glycinamide (10-formyl THF route)
Step 1 of 1: phosphoribosylglycinamide formyltransferase 1 (EC 2.1.2.2). Genes: purN (SAMN04489743_1477, A0A1H1WXT2)
  N(1)-(5-phospho-beta-D-ribosyl)glycinamide + (6R)-10-formyltetrahydrofolate = N(2)-formyl-N(1)-(5-phospho-beta-D-ribosyl)glycinamide + (6S)-5,6,7,8-tetrahydrofolate + H(+) [RHEA:15053]

Sub-pathway: 5-amino-1-(5-phospho-D-ribosyl)imidazole from N(2)-formyl-N(1)-(5-phospho-D-ribosyl)glycinamide
Step 1 of 2: phosphoribosylformylglycinamidine synthase (EC 6.3.5.3). Genes: purS (SAMN04489743_0945, A0A1H1VB40), purL (SAMN04489743_0943, A0A1H1VCF8)
  N(2)-formyl-N(1)-(5-phospho-beta-D-ribosyl)glycinamide + L-glutamine + ATP + H2O = 2-formamido-N(1)-(5-O-phospho-beta-D-ribosyl)acetamidine + L-glutamate + ADP + phosphate + H(+) [RHEA:17129]
Step 1 of 2: phosphoribosylformylglycinamidine synthase (EC 6.3.5.3); glutaminase (EC 3.5.1.2). Genes: purQ (SAMN04489743_0944, A0A1H1VB22)
  N(2)-formyl-N(1)-(5-phospho-beta-D-ribosyl)glycinamide + L-glutamine + ATP + H2O = 2-formamido-N(1)-(5-O-phospho-beta-D-ribosyl)acetamidine + L-glutamate + ADP + phosphate + H(+) [RHEA:17129]
  L-glutamine + H2O = L-glutamate + NH4(+) [RHEA:15889]
Step 2 of 2: phosphoribosylformylglycinamidine cyclo-ligase (EC 6.3.3.1). Genes: purM (SAMN04489743_3917, A0A1H2BRU2)
  2-formamido-N(1)-(5-O-phospho-beta-D-ribosyl)acetamidine + ATP = 5-amino-1-(5-phospho-beta-D-ribosyl)imidazole + ADP + phosphate + H(+) [RHEA:23032]

Sub-pathway: 5-amino-1-(5-phospho-D-ribosyl)imidazole-4-carboxylate from 5-amino-1-(5-phospho-D-ribosyl)imidazole (N5-CAIR route)
Step 1 of 2: 5-(carboxyamino)imidazole ribonucleotide synthase (EC 6.3.4.18). Genes: purK (SAMN04489743_1577, A0A1H1X8L4)
  5-amino-1-(5-phospho-beta-D-ribosyl)imidazole + hydrogencarbonate + ATP = 5-carboxyamino-1-(5-phospho-D-ribosyl)imidazole + ADP + phosphate + 2 H(+) [RHEA:19317]
Step 2 of 2: 5-(carboxyamino)imidazole ribonucleotide mutase (EC 5.4.99.18). Genes: purE (SAMN04489743_1576, A0A1H1X8P0)
  5-carboxyamino-1-(5-phospho-D-ribosyl)imidazole + H(+) = 5-amino-1-(5-phospho-D-ribosyl)imidazole-4-carboxylate [RHEA:13193]

Sub-pathway: 5-amino-1-(5-phospho-D-ribosyl)imidazole-4-carboxamide from 5-amino-1-(5-phospho-D-ribosyl)imidazole-4-carboxylate
Step 1 of 2: phosphoribosylaminoimidazolesuccinocarboxamide synthase (EC 6.3.2.6). Genes: purC (SAMN04489743_3625, A0A1H2BEG1)
  5-amino-1-(5-phospho-D-ribosyl)imidazole-4-carboxylate + L-aspartate + ATP = (2S)-2-[5-amino-1-(5-phospho-beta-D-ribosyl)imidazole-4-carboxamido]succinate + ADP + phosphate + 2 H(+) [RHEA:22628]
Step 2 of 2: adenylosuccinate lyase (EC 4.3.2.2). Genes: SAMN04489743_0176 (A0A1H1SL63)
  (2S)-2-[5-amino-1-(5-phospho-beta-D-ribosyl)imidazole-4-carboxamido]succinate = 5-amino-1-(5-phospho-beta-D-ribosyl)imidazole-4-carboxamide + fumarate [RHEA:23920]
  N(6)-(1,2-dicarboxyethyl)-AMP = fumarate + AMP [RHEA:16853]

Sub-pathway: formate from 10-formyl-5,6,7,8-tetrahydrofolate
Step 1 of 1: formyltetrahydrofolate deformylase (EC 3.5.1.10). Genes: purU (SAMN04489743_1502, A0A1H1X2W7), purU (SAMN04489743_3904, A0A1H2BRQ8), purU (SAMN04489743_4026, A0A1H2BVQ4)
  (6R)-10-formyltetrahydrofolate + H2O = (6S)-5,6,7,8-tetrahydrofolate + formate + H(+) [RHEA:19833]
